# Coenzyme metabolism > tetrahydrofolate metabolism > p-aminobenzoate biosynthesis

Organism: Salvia bowleyana
Source: MapMan bin assignment (PLAZA 5.0)

Coenzyme metabolism > tetrahydrofolate metabolism > p-aminobenzoate biosynthesis > aminodeoxychorismate synthase (1):
SalBow5G2521

Coenzyme metabolism > tetrahydrofolate metabolism > p-aminobenzoate biosynthesis > aminodeoxychorismate lyase (3):
SalBow4G1582, SalBow5G5577, SalBow7G4424

Identifier: 7.5.1
Parent bin: Coenzyme metabolism > tetrahydrofolate metabolism
Child terms with annotated genes: Coenzyme metabolism > tetrahydrofolate metabolism > p-aminobenzoate biosynthesis > aminodeoxychorismate synthase (1); Coenzyme metabolism > tetrahydrofolate metabolism > p-aminobenzoate biosynthesis > aminodeoxychorismate lyase (3)
